# Streptomycin biosynthesis - Halanaerobium hydrogeniformans
KEGG pathway has00521
Organism: Halanaerobium hydrogeniformans (Prokaryotes > Bacteria > Clostridia > Halanaerobium)
Genes are placed on KEGG's reference pathway by orthology. The organism may not use every step.
Class: Metabolism > Biosynthesis of other secondary metabolites

Streptomycin is an aminocyclitol-aminoglycoside antibiotic produced by Streptomyces griseus. Streptomycin consists of aminocyclitol (streptidine), 6-deoxyhexose (streptose), and N-methyl-L-glucosamine moieties, which are formed by independent biosynthetic pathways. All of the moieties are derived from D-glucose. The streptidine moiety is synthesized via myo-inositol, which is then oxidized at C-1 and transaminated to give scyllo-inosamine. After phosphorylation, the compound is transamidinated by arginine. The same procedure is repeated at the C-3 position. The streptose moiety is made from D-glucose via a dTDP-glucose pathway. The exact biosynthetic route for the N-methyl-L-glucosamine moiety is unknown, though the biosynthetic gene cluster have been proposed.

dTDP-L-Rha biosynthesis, Glc-1P => dTDP-L-Rha (module M00793, complete in this genome)
1. D-Glucose 1-phosphate => dTDP-glucose. dTTP + D-Glucose 1-phosphate <=> Diphosphate + dTDP-glucose (R02328, EC 2.7.7.24). Catalysed by glucose-1-phosphate thymidylyltransferase: Halsa_0633.
2. dTDP-glucose => dTDP-4-oxo-6-deoxy-D-glucose. dTDP-glucose <=> dTDP-4-oxo-6-deoxy-D-glucose + H2O (R06513, EC 4.2.1.46). Catalysed by dTDP-glucose 4,6-dehydratase: Halsa_0642.
3. dTDP-4-oxo-6-deoxy-D-glucose <=> dTDP-4-dehydro-beta-L-rhamnose (R06514, EC 5.1.3.13). Catalysed by dTDP-4-dehydrorhamnose 3,5-epimerase: Halsa_0636.
4. dTDP-4-dehydro-beta-L-rhamnose => dTDP-L-rhamnose. dTDP-L-rhamnose + NADP+ <=> dTDP-4-dehydro-beta-L-rhamnose + NADPH + H+ (R02777, EC 1.1.1.133). Catalysed by dTDP-4-dehydrorhamnose reductase: Halsa_0638.

Further reactions
- D-Glucose 1-phosphate <=> D-Glucose 6-phosphate (R08639, EC 5.4.2.2). Catalysed by phosphoglucomutase: Halsa_0449.
- 1D-myo-Inositol 3-phosphate => myo-Inositol. 1D-myo-Inositol 3-phosphate + H2O <=> myo-Inositol + Orthophosphate (R01187, EC 3.1.3.25). Catalysed by myo-inositol-1(or 4)-monophosphatase: Halsa_0928.
- myo-Inositol => 2,4,6/3,5-Pentahydroxycyclohexanone. myo-Inositol + NAD+ <=> 2,4,6/3,5-Pentahydroxycyclohexanone + NADH + H+ (R01183, EC 1.1.1.18). Catalysed by myo-inositol 2-dehydrogenase / D-chiro-inositol 1-dehydrogenase: Halsa_0171.
- D-Glucose => D-Glucose 6-phosphate. ATP + D-Glucose <=> ADP + D-Glucose 6-phosphate (R00299, EC 2.7.1.2). Catalysed by glucokinase: Halsa_0834.

Modules complete in this genome
- dTDP-L-Rha biosynthesis, Glc-1P => dTDP-L-Rha (M00793)
